Organism: Rhodoferax saidenbachensis. Proteins placed by automatic annotation (unreviewed entries).

Sub-pathway: heme O from protoheme
Step 1 of 1: heme o synthase (EC 2.5.1.141). Genes: ctaB (RS694_16670, A0A1P8KDC8)
  heme b + (2E,6E)-farnesyl diphosphate + H2O = Fe(II)-heme o + diphosphate [RHEA:28070]

Pathway: heme O biosynthesis (porphyrin-containing compound metabolism) in Rhodoferax saidenbachensis.
